Clusters of the STRING functional association network
Organism: Acidithiobacillus ferrooxidans ATCC 23270

Mixed, incl. Xenobiotic transmembrane transporter activity, and Drug resistance transporter EmrB-like: AFE_RS00180, AFE_RS00185, AFE_RS00190, AFE_RS00795, AFE_RS01210, AFE_RS04040, AFE_RS04045, AFE_RS04050, AFE_RS04055, AFE_RS10075, AFE_RS10790
Sugar (and other) transporter, and Xenobiotic transmembrane transporter activity: AFE_RS00180, AFE_RS00185, AFE_RS00190, AFE_RS00795, AFE_RS01210, AFE_RS10075
Mixed, incl. MacB, ATP-binding domain, and FtsX-like permease family: AFE_RS00490, AFE_RS00495, AFE_RS00500, AFE_0103, AFE_RS00505
Mixed, incl. Glutaredoxin subgroup, and Protein of unknown function (DUF2892): grxC, AFE_RS10865, AFE_RS10870, AFE_RS10875, AFE_RS10880, AFE_RS10885
Mixed, incl. Peptidase C39 family, and Biotin-lipoyl like: AFE_RS09985, AFE_RS09990, AFE_RS09995, AFE_RS11405, AFE_RS12340, AFE_2691, AFE_RS12350, AFE_RS12355, AFE_RS12360, AFE_2695
Mixed, incl. Peptidase C39 family, and Membrane fusion protein, biotin-lipoyl like domain: AFE_RS12340, AFE_2691, AFE_RS12350, AFE_RS12355, AFE_RS12360
Mixed, incl. PDZ domain 6, and Protein stabilization: pyrH, frr, rseP, AFE_RS06785, AFE_RS06805, AFE_RS06810
Mixed, incl. ABC-2 family transporter protein, and ABC transporter-like, conserved site: AFE_RS00755, AFE_RS07450, AFE_RS07455, AFE_RS07460, AFE_RS07465, AFE_RS07470, trxA, AFE_RS09675, AFE_RS11935, AFE_RS11940, xerD, AFE_RS13095, arsH, arsB, arsR, arsC, AFE_RS13145, AFE_RS13150, AFE_RS13155, AFE_RS13160, AFE_RS13165, AFE_RS13920, AFE_RS14120, AFE_RS14815, AFE_RS14820, AFE_RS14825, AFE_RS14830
ABC-2 family transporter protein, and ABC transporter-like, conserved site: AFE_RS00755, AFE_RS07450, AFE_RS07455, AFE_RS07460, AFE_RS07465, AFE_RS07470, AFE_RS09675, AFE_RS11935, AFE_RS11940, AFE_RS13145, AFE_RS13150, AFE_RS13155, AFE_RS13160, AFE_RS13165, AFE_RS13920, AFE_RS14120
ABC-2 family transporter protein, and HlyD family secretion protein: AFE_RS07450, AFE_RS07455, AFE_RS07460, AFE_RS07465, AFE_RS07470, AFE_RS13145, AFE_RS13150, AFE_RS13155, AFE_RS13160, AFE_RS13165
ABC-2 family transporter protein, and HlyD family secretion protein: AFE_RS07450, AFE_RS07455, AFE_RS07460, AFE_RS07465, AFE_RS07470
ABC-2 family transporter protein, and Membrane fusion protein, biotin-lipoyl like domain: AFE_RS13145, AFE_RS13150, AFE_RS13155, AFE_RS13160, AFE_RS13165
Mixed, incl. Thioredoxin, and Protein homotetramerization: trxA, arsH, arsB, arsR, arsC
Mixed, incl. Heavy-metal-associated domain, and Cation efflux family: AFE_RS01765, AFE_RS06680, AFE_RS06685, AFE_RS06990, AFE_RS08610, AFE_1962, AFE_RS09340, AFE_RS09365, AFE_RS11110, AFE_RS11115, cadR, AFE_RS11125, AFE_RS11135, AFE_RS11140, AFE_RS11185, AFE_2436, AFE_RS15775, AFE_RS11195, AFE_RS11200, AFE_RS11230, AFE_RS11235, AFE_RS11240, AFE_RS11245, AFE_2452, AFE_2478, merC, merA, AFE_RS11490, AFE_2510, AFE_2511, yghU, AFE_RS16415, AFE_RS12750, mdlC, AFE_RS12760, AFE_2778, AFE_RS12765, AFE_RS12770
Mixed, incl. Heavy-metal-associated domain, and Cation efflux family: AFE_RS01765, AFE_RS06680, AFE_RS06685, AFE_RS06990, AFE_RS08610, AFE_1962, AFE_RS09340, AFE_RS09365, AFE_RS11110, AFE_RS11115, cadR, AFE_RS11125, AFE_RS11135, AFE_RS11140, AFE_RS11200, AFE_RS11230, AFE_RS11235, AFE_RS11240, AFE_RS11245, AFE_2452, AFE_2478, merC, merA, AFE_RS11490, yghU, AFE_RS16415, AFE_RS12750, mdlC, AFE_RS12760, AFE_2778, AFE_RS12765, AFE_RS12770
Mixed, incl. Heavy-metal-associated domain, and Cation efflux family: AFE_RS01765, AFE_RS06680, AFE_RS06685, AFE_RS06990, AFE_RS08610, AFE_1962, AFE_RS09340, AFE_RS09365, AFE_RS11110, AFE_RS11115, cadR, AFE_RS11125, AFE_RS11135, AFE_RS11140, AFE_RS11200, AFE_RS11230, AFE_RS11235, AFE_RS11240, AFE_RS11245, AFE_2452, AFE_2478, merC, merA, AFE_RS11490
Mixed, incl. Cation efflux family, and MerR transcriptional regulator: AFE_RS01765, AFE_RS06680, AFE_RS06685, AFE_RS06990, AFE_RS08610, AFE_RS09340, AFE_RS09365, AFE_RS11110, AFE_RS11115, cadR, AFE_RS11125, AFE_RS11135, AFE_RS11140, AFE_RS11200, AFE_2478, merC, merA, AFE_RS11490
Mixed, incl. MerR transcriptional regulator, and Heavy-metal-associated domain: AFE_RS01765, AFE_RS06680, AFE_RS06685, AFE_RS06990, AFE_RS08610, AFE_RS09340, AFE_RS09365, cadR, AFE_RS11200, AFE_2478, merC, merA, AFE_RS11490
MerR transcriptional regulator, and Response to metal ion: AFE_RS01765, AFE_RS06685, cadR, AFE_2478, merC, merA, AFE_RS11490
P-type ATPase, subfamily IB, and Cation efflux protein, cytoplasmic domain superfamily: AFE_RS06680, AFE_RS06990, AFE_RS08610, AFE_RS09340, AFE_RS11200
Mixed, incl. Cytochrome c, class ID, and Fluoride transmembrane transport: AFE_1962, AFE_RS11230, AFE_RS11235, AFE_RS11240, AFE_RS11245, AFE_2452
Mixed, incl. Aminobenzoate degradation, and Serine aminopeptidase, S33: yghU, AFE_RS16415, AFE_RS12750, mdlC, AFE_RS12760, AFE_2778, AFE_RS12765, AFE_RS12770
RNA degradation, and RNA repair: pnp, AFE_RS05275, rhlE, AFE_RS08225, pcnB, hfq, vacB, rppH, rne, rph
Mixed, incl. Purine nucleobase metabolic process, and Purine metabolism: AFE_RS01915, AFE_RS02495, AFE_RS02540, AFE_RS03615, AFE_RS16680, AFE_0766, AFE_0767, AFE_RS03640, add, AFE_RS03655, AFE_RS03660, AFE_RS03665, AFE_RS03670, atzD, AFE_RS03680, AFE_RS03685, AFE_RS03690, hpxZ, AFE_RS15495, ggt, AFE_RS03815, AFE_RS03820, AFE_RS03825, AFE_0811
Mixed, incl. Purine nucleobase metabolic process, and [2Fe-2S]-binding: AFE_RS01915, AFE_RS02495, AFE_RS02540, AFE_RS03640, add, AFE_RS03655, AFE_RS03660, AFE_RS03665, AFE_RS03670, atzD, AFE_RS03680, AFE_RS03685, AFE_RS03690, hpxZ, AFE_RS15495, ggt, AFE_RS03815, AFE_RS03820, AFE_RS03825
Mixed, incl. Purine nucleobase catabolic process, and Atrazine degradation: AFE_RS03655, AFE_RS03660, AFE_RS03665, AFE_RS03670, atzD, AFE_RS03680, AFE_RS03685, AFE_RS03690, hpxZ, AFE_RS15495, ggt
Atrazine degradation, and succinate-CoA ligase complex: atzD, AFE_RS03690, hpxZ, AFE_RS15495, ggt
RNA 3-end processing, and S1 domain: pnp, AFE_RS08225, pcnB, hfq, rne
Purine nucleobase catabolic process, and [2Fe-2S]-binding: AFE_RS03655, AFE_RS03660, AFE_RS03665, AFE_RS03670, AFE_RS03680
Mixed, incl. Nucleoside salvage, and Metal-dependent hydrolase: AFE_RS01915, AFE_RS02495, AFE_RS02540, AFE_RS03640, add, AFE_RS03815, AFE_RS03820, AFE_RS03825
Mostly uncharacterized, incl. Ubiquinone and other terpenoid-quinone biosynthesis, and Organic anion transport: AFE_RS00460, AFE_RS00465, AFE_RS00470, AFE_RS00475, AFE_RS00480, AFE_RS00485, ubiE, AFE_RS02150, wrbA, AFE_RS02175, ddpX, AFE_0464, AFE_RS02195, AFE_RS02205, pcm-2, rpoS, AFE_RS04185, AFE_RS04445, AFE_RS04450, AFE_RS04455, AFE_0952, AFE_RS04460, cydB, cydA, AFE_RS04475, AFE_RS04480, AFE_RS04485, AFE_RS16585, AFE_RS06505, cydD, cydC, AFE_RS10705, AFE_RS14785, AFE_3225, AFE_RS14790
Mixed, incl. Organic anion transport, and Aerobic electron transport chain: AFE_RS00460, AFE_RS00465, AFE_RS00470, AFE_RS00475, AFE_RS00480, AFE_RS00485, AFE_RS04445, AFE_RS04450, AFE_RS04455, AFE_0952, AFE_RS04460, cydB, cydA, AFE_RS04475, AFE_RS04480, AFE_RS04485, AFE_RS16585, AFE_RS06505, cydD, cydC
Mixed, incl. Organic anion transport, and Aerobic electron transport chain: AFE_RS04445, AFE_RS04450, AFE_RS04455, AFE_0952, AFE_RS04460, cydB, cydA, AFE_RS04475, AFE_RS04480, AFE_RS04485, cydD, cydC
Mixed, incl. GMC oxidoreductase, and Aldehyde dehydrogenase, cysteine active site: AFE_RS04445, AFE_RS04450, AFE_RS04455, AFE_0952, AFE_RS04460
Mixed, incl. Alternative NADH dehydrogenase, and Nitrogen utilization: AFE_RS00460, AFE_RS00465, AFE_RS00470, AFE_RS00475, AFE_RS00480, AFE_RS00485
Mostly uncharacterized, incl. Flavoprotein WrbA-like, and Regulation of cell killing: ubiE, AFE_RS02150, wrbA, AFE_RS02175, ddpX, AFE_0464, AFE_RS02195, AFE_RS02205, pcm-2, rpoS, AFE_RS04185, AFE_RS10705, AFE_RS14785, AFE_3225, AFE_RS14790
Mixed, incl. Regulation of cell killing, and Domain of unknown function DUF4124: AFE_RS02150, AFE_RS02175, ddpX, AFE_0464, AFE_RS02195, AFE_RS02205, pcm-2, rpoS, AFE_RS04185, AFE_RS10705
Mixed, incl. Regulation of cell killing, and Dimerisation domain of Zinc Transporter: AFE_RS02175, ddpX, AFE_0464, AFE_RS02195, AFE_RS10705
Exoribonuclease activity, and NUDIX domain: AFE_RS05275, rhlE, vacB, rppH, rph
Mixed, incl. Flavoprotein WrbA-like, and External side of plasma membrane: ubiE, wrbA, AFE_RS14785, AFE_3225, AFE_RS14790
